Lysine biosynthesis II

Organism: Marchantia polymorpha
Source: Plant Reactome R-MPO-1119283; GO: obsolete L-lysine biosynthetic process via diaminopimelate and L-2-acetamido-6-oxoheptanedioate (GO:0033360)

Inferred computationally, by protein orthology, from the curated rice pathway; names of forms and residue numbers follow that pathway's proteins.

Parent pathway: Amino acid biosynthesis

Steps, following the curated links (steps without a link are placed after those that make their inputs):

Step 1: aspartate kinase
Inputs: L-Asp + ATP
Outputs: L-aspartyl-4-phosphate + ADP
Compartment: cytosol
Enzyme or catalyst: aspartate kinase, aspartate kinase activity (EC 2.7.2.4)
Where:
  L-Asp = L-aspartate(1-)
  L-aspartyl-4-phosphate = 4-phospho-L-aspartic acid
  aspartate kinase = any of Mp4g06940, Mp6g10000
Followed by: step 2
Leads on, in another pathway, to: aspartate-semialdehyde dehydrogenase plastidic (in Lysine biosynthesis VI)

Step 2: aspartate-semialdehyde dehydrogenase
Inputs: L-aspartyl-4-phosphate + NADPH + H+
Outputs: L-aspartate-semialdehyde + NADP+ + Pi
Compartment: cytosol
Enzyme or catalyst: aspartate-semialdehyde dehydrogenase, aspartate-semialdehyde dehydrogenase (NADP+) activity (EC 1.2.1.11)
Where:
  L-aspartate-semialdehyde = L-aspartic 4-semialdehyde
  aspartate-semialdehyde dehydrogenase = any of Mp1g08140, Mp5g08390
Followed by: step 3
Leads on, in another pathway, to: homoserine dehydrogenase (in Homoserine biosynthesis)

Step 3: dihydrodipicolinate synthase
Inputs: L-aspartate-semialdehyde + PYR
Outputs: L-2,3-dihydrodipicolinate + 2 H2O
Compartment: cytosol
Enzyme or catalyst: Mp1g21410, 4-hydroxy-tetrahydrodipicolinate synthase activity (EC 4.3.3.7)
Where:
  PYR = pyruvate
  L-2,3-dihydrodipicolinate = (S)-2,3-dihydrodipicolinic acid
Followed by: step 4
Leads on, in another pathway, to: dihydrodipicolinate reductase plastidic (in Lysine biosynthesis VI)

Step 4: dihydrodipicolinate reductase
Inputs: L-2,3-dihydrodipicolinate + NAD(P)H + H+
Outputs: tetrahydrodipicolinate + NAD(P)+
Compartment: cytosol
Enzyme or catalyst: dihydrodipicolinate reductase, 4-hydroxy-tetrahydrodipicolinate reductase activity (EC 1.17.1.8)
Where:
  NAD(P)H = any of NADH, NADPH
  tetrahydrodipicolinate = (S)-2,3,4,5-tetrahydrodipicolinate(2-)
  NAD(P)+ = any of NAD+, NADP+
  dihydrodipicolinate reductase = any of Mp1g19430, Mp1g08140, Mp1g15270, Mp8g06810, Mp5g19880, Homologues of glyceraldehyde-3-phosphate dehydrogenase (LOC_OS06G45590.1)
  Homologues of glyceraldehyde-3-phosphate dehydrogenase (LOC_OS06G45590.1) = any of Mp6g02290, Mp6g02860
Leads on, in another pathway, to: diaminopimelate aminotransferase plastidic (in Lysine biosynthesis VI)

Step 5: diaminopimelate decarboxylase
Inputs: meso-diaminopimelate
Outputs: CO2 + L-Lys
Compartment: cytosol
Enzyme or catalyst: Mp1g04250, diaminopimelate decarboxylase activity (EC 4.1.1.20)
Where:
  meso-diaminopimelate = meso-2,6-diaminopimelic acid
  L-Lys = L-lysinium(1+)

Members (12): Mp1g04250, Mp1g08140, Mp1g15270, Mp1g19430, Mp1g21410, Mp4g06940, Mp5g08390, Mp5g19880, Mp6g02290, Mp6g02860, Mp6g10000, Mp8g06810